# Carbohydrate metabolism > fermentation > acetic acid biosynthesis > aldehyde dehydrogenase (ALDH2B)

Organism: Solanum tuberosum
Source: MapMan bin assignment (PLAZA 5.0)

Genes assigned to this bin (3):
- LOC102588058 (aldehyde dehydrogenase family 2 member B7, mitochondrial-like)
- LOC102591315 (aldehyde dehydrogenase family 2 member B7, mitochondrial-like)
- PGSC0003DMG400014496

Identifier: 3.11.1.3
Parent bin: Carbohydrate metabolism > fermentation > acetic acid biosynthesis
